Glycogen biosynthesis in Spodoptera exigua

Class: Glycan biosynthesis. Proteins placed by automatic annotation (unreviewed entries).

Member: glycogen(starch) synthase (EC 2.4.1.11). Genes: F2Q6J8, HW555_013726 (A0A835G149), HW555_013727 (A0A835G2W0), HW555_008758 (A0A835L1F2)
  [(1->4)-alpha-D-glucosyl](n) + UDP-alpha-D-glucose = [(1->4)-alpha-D-glucosyl](n+1) + UDP + H(+) [RHEA:18549]
Member: UTP--glucose-1-phosphate uridylyltransferase (EC 2.7.7.9). Genes: E1U7I5, HW555_012720 (A0A835G6L2)
  alpha-D-glucose 1-phosphate + UTP + H(+) = UDP-alpha-D-glucose + diphosphate [RHEA:19889]
